(R)-pantothenate biosynthesis in Alteribacillus persepolensis

Class: Cofactor biosynthesis. Proteins placed by automatic annotation (unreviewed entries).

Sub-pathway: (R)-pantoate from 3-methyl-2-oxobutanoate
Step 1 of 2: 3-methyl-2-oxobutanoate hydroxymethyltransferase (EC 2.1.2.11). Genes: panB (SAMN05192534_101501, A0A1G7ZDI1)
  (6R)-5,10-methylene-5,6,7,8-tetrahydrofolate + 3-methyl-2-oxobutanoate + H2O = 2-dehydropantoate + (6S)-5,6,7,8-tetrahydrofolate [RHEA:11824]
Step 2 of 2: 2-dehydropantoate 2-reductase (EC 1.1.1.169). Genes: SAMN05192534_10238 (A0A1G8A685), SAMN05192534_1053 (A0A1G8BZ96)
  (R)-pantoate + NADP(+) = 2-dehydropantoate + NADPH + H(+) [RHEA:16233]

Sub-pathway: beta-alanine from L-aspartate
Step 1 of 1: aspartate 1-decarboxylase (EC 4.1.1.11). Genes: panD (SAMN05192534_101499, A0A1G7ZCZ7)
  L-aspartate + H(+) = beta-alanine + CO2 [RHEA:19497]

Sub-pathway: (R)-pantothenate from (R)-pantoate and beta-alanine
Step 1 of 1: pantoate--beta-alanine ligase (AMP-forming) (EC 6.3.2.1). Genes: panC (SAMN05192534_101500, A0A1G7ZD82)
  (R)-pantoate + beta-alanine + ATP = (R)-pantothenate + AMP + diphosphate + H(+) [RHEA:10912]
